# Sphfalx0006s0098 targets (part 1 of 2)

Organism: Sphagnum fallax
Source: PlantRegMap
Method: promoter scan with the factor's binding motif, no further support

Genes with the motif in their promoter (1729):
Sphfalx0000s0050, Sphfalx0000s0061, Sphfalx0000s0069, Sphfalx0000s0083, Sphfalx0000s0129, Sphfalx0000s0131, Sphfalx0000s0147, Sphfalx0000s0169, Sphfalx0000s0181, Sphfalx0000s0212, Sphfalx0000s0230, Sphfalx0000s0257, Sphfalx0000s0270, Sphfalx0000s0323, Sphfalx0000s0327, Sphfalx0000s0328, Sphfalx0000s0341, Sphfalx0000s0395, Sphfalx0000s0422, Sphfalx0000s0434, Sphfalx0000s0440, Sphfalx0000s0452, Sphfalx0000s0464, Sphfalx0000s0478, Sphfalx0000s0518,
Sphfalx0000s0566, Sphfalx0000s0572, Sphfalx0000s0573, Sphfalx0000s0597, Sphfalx0000s0611, Sphfalx0000s0621, Sphfalx0000s0635, Sphfalx0000s0647, Sphfalx0000s0667, Sphfalx0000s0673, Sphfalx0000s0693, Sphfalx0000s0729, Sphfalx0000s0733, Sphfalx0000s0747, Sphfalx0000s0748, Sphfalx0001s0040, Sphfalx0001s0050, Sphfalx0001s0057, Sphfalx0001s0085, Sphfalx0001s0088, Sphfalx0001s0091, Sphfalx0001s0094, Sphfalx0001s0108, Sphfalx0001s0125, Sphfalx0001s0128,
Sphfalx0001s0129, Sphfalx0001s0130, Sphfalx0001s0146, Sphfalx0001s0152, Sphfalx0001s0155, Sphfalx0001s0182, Sphfalx0001s0188, Sphfalx0001s0193, Sphfalx0001s0197, Sphfalx0001s0204, Sphfalx0001s0205, Sphfalx0001s0208, Sphfalx0001s0217, Sphfalx0001s0219, Sphfalx0001s0230, Sphfalx0001s0232, Sphfalx0001s0248, Sphfalx0001s0262, Sphfalx0001s0263, Sphfalx0001s0280, Sphfalx0001s0283, Sphfalx0001s0287, Sphfalx0001s0294, Sphfalx0001s0329, Sphfalx0001s0331,
Sphfalx0001s0332, Sphfalx0001s0401, Sphfalx0001s0415, Sphfalx0001s0418, Sphfalx0001s0433, Sphfalx0002s0007, Sphfalx0002s0011, Sphfalx0002s0028, Sphfalx0002s0042, Sphfalx0002s0058, Sphfalx0002s0061, Sphfalx0002s0062, Sphfalx0002s0085, Sphfalx0002s0088, Sphfalx0002s0094, Sphfalx0002s0117, Sphfalx0002s0122, Sphfalx0002s0128, Sphfalx0002s0234, Sphfalx0002s0270, Sphfalx0002s0287, Sphfalx0002s0299, Sphfalx0002s0300, Sphfalx0002s0309, Sphfalx0002s0317,
Sphfalx0002s0327, Sphfalx0002s0373, Sphfalx0002s0397, Sphfalx0002s0433, Sphfalx0002s0444, Sphfalx0003s0030, Sphfalx0003s0046, Sphfalx0003s0070, Sphfalx0003s0074, Sphfalx0003s0086, Sphfalx0003s0093, Sphfalx0003s0124, Sphfalx0003s0142, Sphfalx0003s0150, Sphfalx0003s0162, Sphfalx0003s0165, Sphfalx0003s0171, Sphfalx0003s0227, Sphfalx0003s0229, Sphfalx0003s0235, Sphfalx0003s0236, Sphfalx0003s0241, Sphfalx0003s0246, Sphfalx0003s0257, Sphfalx0003s0287,
Sphfalx0003s0302, Sphfalx0003s0305, Sphfalx0003s0325, Sphfalx0003s0355, Sphfalx0003s0373, Sphfalx0003s0376, Sphfalx0004s0009, Sphfalx0004s0052, Sphfalx0004s0083, Sphfalx0004s0086, Sphfalx0004s0087, Sphfalx0004s0104, Sphfalx0004s0121, Sphfalx0004s0137, Sphfalx0004s0148, Sphfalx0004s0155, Sphfalx0004s0174, Sphfalx0004s0181, Sphfalx0004s0196, Sphfalx0004s0208, Sphfalx0004s0211, Sphfalx0004s0231, Sphfalx0004s0233, Sphfalx0004s0243, Sphfalx0004s0261,
Sphfalx0004s0264, Sphfalx0004s0274, Sphfalx0004s0302, Sphfalx0004s0303, Sphfalx0004s0327, Sphfalx0004s0341, Sphfalx0004s0343, Sphfalx0004s0351, Sphfalx0004s0360, Sphfalx0004s0361, Sphfalx0005s0036, Sphfalx0005s0074, Sphfalx0005s0084, Sphfalx0005s0123, Sphfalx0005s0151, Sphfalx0005s0155, Sphfalx0005s0164, Sphfalx0005s0178, Sphfalx0005s0188, Sphfalx0005s0192, Sphfalx0005s0197, Sphfalx0005s0262, Sphfalx0005s0304, Sphfalx0005s0334, Sphfalx0005s0335,
Sphfalx0005s0348, Sphfalx0005s0363, Sphfalx0006s0008, Sphfalx0006s0019, Sphfalx0006s0020, Sphfalx0006s0022, Sphfalx0006s0027, Sphfalx0006s0039, Sphfalx0006s0054, Sphfalx0006s0064, Sphfalx0006s0066, Sphfalx0006s0085, Sphfalx0006s0097, Sphfalx0006s0100, Sphfalx0006s0102, Sphfalx0006s0104, Sphfalx0006s0115, Sphfalx0006s0124, Sphfalx0006s0143, Sphfalx0006s0167, Sphfalx0006s0198, Sphfalx0006s0202, Sphfalx0006s0205, Sphfalx0006s0220, Sphfalx0006s0233,
Sphfalx0006s0238, Sphfalx0006s0247, Sphfalx0006s0251, Sphfalx0006s0252, Sphfalx0006s0253, Sphfalx0006s0258, Sphfalx0006s0259, Sphfalx0006s0260, Sphfalx0006s0305, Sphfalx0006s0307, Sphfalx0006s0310, Sphfalx0006s0312, Sphfalx0006s0314, Sphfalx0006s0315, Sphfalx0006s0316, Sphfalx0006s0317, Sphfalx0006s0318, Sphfalx0006s0320, Sphfalx0006s0341, Sphfalx0006s0345, Sphfalx0006s0346, Sphfalx0006s0353, Sphfalx0006s0360, Sphfalx0006s0379, Sphfalx0006s0394,
Sphfalx0007s0019, Sphfalx0007s0056, Sphfalx0007s0062, Sphfalx0007s0078, Sphfalx0007s0082, Sphfalx0007s0097, Sphfalx0007s0128, Sphfalx0007s0133, Sphfalx0007s0134, Sphfalx0007s0136, Sphfalx0007s0141, Sphfalx0007s0168, Sphfalx0007s0185, Sphfalx0007s0186, Sphfalx0007s0209, Sphfalx0007s0210, Sphfalx0007s0218, Sphfalx0007s0223, Sphfalx0007s0263, Sphfalx0007s0277, Sphfalx0008s0002, Sphfalx0008s0016, Sphfalx0008s0032, Sphfalx0008s0039, Sphfalx0008s0047,
Sphfalx0008s0061, Sphfalx0008s0062, Sphfalx0008s0078, Sphfalx0008s0087, Sphfalx0008s0130, Sphfalx0008s0131, Sphfalx0008s0155, Sphfalx0008s0162, Sphfalx0008s0165, Sphfalx0008s0201, Sphfalx0008s0202, Sphfalx0008s0212, Sphfalx0008s0213, Sphfalx0008s0248, Sphfalx0008s0257, Sphfalx0008s0258, Sphfalx0009s0037, Sphfalx0009s0067, Sphfalx0009s0068, Sphfalx0009s0069, Sphfalx0009s0102, Sphfalx0009s0129, Sphfalx0009s0134, Sphfalx0009s0187, Sphfalx0009s0208,
Sphfalx0009s0213, Sphfalx0009s0230, Sphfalx0009s0264, Sphfalx0009s0286, Sphfalx0009s0287, Sphfalx0009s0291, Sphfalx0009s0308, Sphfalx0009s0311, Sphfalx0010s0003, Sphfalx0010s0019, Sphfalx0010s0041, Sphfalx0010s0053, Sphfalx0010s0077, Sphfalx0010s0081, Sphfalx0010s0092, Sphfalx0010s0094, Sphfalx0010s0110, Sphfalx0010s0130, Sphfalx0010s0158, Sphfalx0010s0173, Sphfalx0010s0180, Sphfalx0010s0187, Sphfalx0010s0220, Sphfalx0010s0263, Sphfalx0011s0007,
Sphfalx0011s0011, Sphfalx0011s0023, Sphfalx0011s0040, Sphfalx0011s0044, Sphfalx0011s0094, Sphfalx0011s0127, Sphfalx0011s0131, Sphfalx0011s0132, Sphfalx0011s0143, Sphfalx0011s0150, Sphfalx0011s0194, Sphfalx0011s0195, Sphfalx0011s0200, Sphfalx0011s0204, Sphfalx0011s0233, Sphfalx0012s0013, Sphfalx0012s0043, Sphfalx0012s0045, Sphfalx0012s0078, Sphfalx0012s0092, Sphfalx0012s0123, Sphfalx0012s0126, Sphfalx0012s0131, Sphfalx0012s0142, Sphfalx0012s0156,
Sphfalx0012s0159, Sphfalx0012s0194, Sphfalx0012s0204, Sphfalx0012s0210, Sphfalx0012s0214, Sphfalx0012s0225, Sphfalx0012s0234, Sphfalx0012s0237, Sphfalx0012s0245, Sphfalx0012s0258, Sphfalx0013s0002, Sphfalx0013s0015, Sphfalx0013s0026, Sphfalx0013s0030, Sphfalx0013s0036, Sphfalx0013s0056, Sphfalx0013s0064, Sphfalx0013s0087, Sphfalx0013s0146, Sphfalx0013s0152, Sphfalx0013s0200, Sphfalx0013s0204, Sphfalx0013s0205, Sphfalx0013s0228, Sphfalx0013s0229,
Sphfalx0013s0235, Sphfalx0013s0238, Sphfalx0013s0242, Sphfalx0013s0280, Sphfalx0014s0012, Sphfalx0014s0014, Sphfalx0014s0017, Sphfalx0014s0021, Sphfalx0014s0028, Sphfalx0014s0038, Sphfalx0014s0041, Sphfalx0014s0048, Sphfalx0014s0075, Sphfalx0014s0076, Sphfalx0014s0079, Sphfalx0014s0086, Sphfalx0014s0095, Sphfalx0014s0107, Sphfalx0014s0117, Sphfalx0014s0118, Sphfalx0014s0141, Sphfalx0014s0175, Sphfalx0014s0178, Sphfalx0014s0203, Sphfalx0014s0231,
Sphfalx0014s0239, Sphfalx0014s0263, Sphfalx0015s0016, Sphfalx0015s0023, Sphfalx0015s0041, Sphfalx0015s0092, Sphfalx0015s0098, Sphfalx0015s0104, Sphfalx0015s0168, Sphfalx0015s0189, Sphfalx0015s0191, Sphfalx0015s0197, Sphfalx0015s0202, Sphfalx0015s0205, Sphfalx0015s0214, Sphfalx0015s0217, Sphfalx0015s0222, Sphfalx0015s0231, Sphfalx0015s0249, Sphfalx0015s0252, Sphfalx0015s0259, Sphfalx0015s0262, Sphfalx0015s0266, Sphfalx0016s0060, Sphfalx0016s0105,
Sphfalx0016s0107, Sphfalx0016s0114, Sphfalx0016s0115, Sphfalx0016s0158, Sphfalx0016s0160, Sphfalx0016s0164, Sphfalx0016s0170, Sphfalx0016s0172, Sphfalx0016s0190, Sphfalx0016s0196, Sphfalx0016s0201, Sphfalx0016s0203, Sphfalx0016s0207, Sphfalx0016s0230, Sphfalx0016s0231, Sphfalx0016s0239, Sphfalx0016s0264, Sphfalx0016s0277, Sphfalx0017s0024, Sphfalx0017s0056, Sphfalx0017s0058, Sphfalx0017s0077, Sphfalx0017s0080, Sphfalx0017s0097, Sphfalx0017s0118,
Sphfalx0017s0146, Sphfalx0017s0167, Sphfalx0017s0168, Sphfalx0017s0171, Sphfalx0017s0175, Sphfalx0017s0188, Sphfalx0017s0194, Sphfalx0017s0209, Sphfalx0017s0210, Sphfalx0017s0213, Sphfalx0018s0021, Sphfalx0018s0054, Sphfalx0018s0094, Sphfalx0018s0105, Sphfalx0018s0106, Sphfalx0018s0117, Sphfalx0018s0137, Sphfalx0018s0155, Sphfalx0018s0160, Sphfalx0018s0172, Sphfalx0018s0199, Sphfalx0018s0231, Sphfalx0018s0236, Sphfalx0018s0251, Sphfalx0019s0009,
Sphfalx0019s0065, Sphfalx0019s0105, Sphfalx0019s0106, Sphfalx0019s0111, Sphfalx0019s0171, Sphfalx0019s0177, Sphfalx0019s0178, Sphfalx0019s0201, Sphfalx0019s0203, Sphfalx0020s0014, Sphfalx0020s0040, Sphfalx0020s0050, Sphfalx0020s0054, Sphfalx0020s0068, Sphfalx0020s0095, Sphfalx0020s0098, Sphfalx0020s0124, Sphfalx0020s0135, Sphfalx0020s0140, Sphfalx0020s0154, Sphfalx0020s0164, Sphfalx0020s0180, Sphfalx0020s0184, Sphfalx0020s0195, Sphfalx0020s0200,
Sphfalx0020s0234, Sphfalx0020s0241, Sphfalx0020s0248, Sphfalx0020s0250, Sphfalx0021s0040, Sphfalx0021s0056, Sphfalx0021s0073, Sphfalx0021s0118, Sphfalx0021s0139, Sphfalx0021s0163, Sphfalx0021s0164, Sphfalx0021s0165, Sphfalx0021s0182, Sphfalx0022s0027, Sphfalx0022s0080, Sphfalx0022s0110, Sphfalx0022s0114, Sphfalx0022s0119, Sphfalx0022s0189, Sphfalx0023s0031, Sphfalx0023s0032, Sphfalx0023s0033, Sphfalx0023s0057, Sphfalx0023s0072, Sphfalx0023s0074,
Sphfalx0023s0082, Sphfalx0023s0088, Sphfalx0023s0095, Sphfalx0023s0096, Sphfalx0023s0106, Sphfalx0023s0113, Sphfalx0023s0114, Sphfalx0024s0001, Sphfalx0024s0003, Sphfalx0024s0011, Sphfalx0024s0024, Sphfalx0024s0025, Sphfalx0024s0048, Sphfalx0024s0076, Sphfalx0024s0105, Sphfalx0024s0152, Sphfalx0024s0173, Sphfalx0024s0182, Sphfalx0025s0001, Sphfalx0025s0025, Sphfalx0025s0034, Sphfalx0025s0037, Sphfalx0025s0053, Sphfalx0025s0054, Sphfalx0025s0076,
Sphfalx0025s0083, Sphfalx0025s0084, Sphfalx0025s0086, Sphfalx0025s0108, Sphfalx0025s0113, Sphfalx0025s0139, Sphfalx0025s0140, Sphfalx0025s0154, Sphfalx0025s0167, Sphfalx0025s0180, Sphfalx0025s0183, Sphfalx0025s0196, Sphfalx0025s0207, Sphfalx0025s0220, Sphfalx0025s0225, Sphfalx0026s0002, Sphfalx0026s0029, Sphfalx0026s0031, Sphfalx0026s0034, Sphfalx0026s0059, Sphfalx0026s0060, Sphfalx0026s0066, Sphfalx0026s0109, Sphfalx0026s0129, Sphfalx0026s0134,
Sphfalx0026s0169, Sphfalx0026s0193, Sphfalx0026s0194, Sphfalx0027s0002, Sphfalx0027s0025, Sphfalx0027s0038, Sphfalx0027s0065, Sphfalx0027s0097, Sphfalx0027s0111, Sphfalx0027s0130, Sphfalx0027s0136, Sphfalx0027s0140, Sphfalx0027s0155, Sphfalx0027s0161, Sphfalx0027s0177, Sphfalx0027s0179, Sphfalx0027s0184, Sphfalx0027s0191, Sphfalx0028s0041, Sphfalx0028s0053, Sphfalx0028s0061, Sphfalx0028s0079, Sphfalx0028s0110, Sphfalx0028s0115, Sphfalx0028s0116,
Sphfalx0028s0133, Sphfalx0028s0140, Sphfalx0029s0004, Sphfalx0029s0009, Sphfalx0029s0029, Sphfalx0029s0031, Sphfalx0029s0036, Sphfalx0029s0042, Sphfalx0029s0051, Sphfalx0029s0060, Sphfalx0029s0083, Sphfalx0029s0098, Sphfalx0029s0141, Sphfalx0029s0143, Sphfalx0029s0190, Sphfalx0030s0027, Sphfalx0030s0034, Sphfalx0030s0084, Sphfalx0030s0101, Sphfalx0030s0123, Sphfalx0030s0167, Sphfalx0030s0173, Sphfalx0030s0184, Sphfalx0031s0038, Sphfalx0031s0049,
Sphfalx0031s0054, Sphfalx0031s0073, Sphfalx0031s0083, Sphfalx0031s0084, Sphfalx0031s0087, Sphfalx0031s0104, Sphfalx0031s0133, Sphfalx0031s0156, Sphfalx0031s0162, Sphfalx0032s0022, Sphfalx0032s0032, Sphfalx0032s0045, Sphfalx0032s0077, Sphfalx0032s0106, Sphfalx0032s0136, Sphfalx0032s0137, Sphfalx0032s0141, Sphfalx0032s0144, Sphfalx0032s0173, Sphfalx0032s0185, Sphfalx0033s0007, Sphfalx0033s0014, Sphfalx0033s0018, Sphfalx0033s0022, Sphfalx0033s0024,
Sphfalx0033s0025, Sphfalx0033s0029, Sphfalx0033s0038, Sphfalx0033s0042, Sphfalx0033s0052, Sphfalx0033s0066, Sphfalx0033s0074, Sphfalx0033s0094, Sphfalx0033s0095, Sphfalx0033s0109, Sphfalx0033s0114, Sphfalx0033s0123, Sphfalx0033s0140, Sphfalx0033s0158, Sphfalx0033s0165, Sphfalx0034s0008, Sphfalx0034s0033, Sphfalx0034s0039, Sphfalx0034s0042, Sphfalx0034s0076, Sphfalx0034s0079, Sphfalx0034s0096, Sphfalx0034s0103, Sphfalx0034s0104, Sphfalx0034s0106,
Sphfalx0034s0116, Sphfalx0034s0125, Sphfalx0034s0151, Sphfalx0034s0163, Sphfalx0034s0171, Sphfalx0035s0020, Sphfalx0035s0026, Sphfalx0035s0050, Sphfalx0035s0063, Sphfalx0035s0089, Sphfalx0035s0132, Sphfalx0035s0137, Sphfalx0036s0011, Sphfalx0036s0015, Sphfalx0036s0019, Sphfalx0036s0020, Sphfalx0036s0073, Sphfalx0036s0074, Sphfalx0036s0104, Sphfalx0036s0109, Sphfalx0036s0115, Sphfalx0036s0118, Sphfalx0036s0134, Sphfalx0036s0144, Sphfalx0037s0005,
Sphfalx0037s0009, Sphfalx0037s0050, Sphfalx0037s0096, Sphfalx0037s0106, Sphfalx0037s0107, Sphfalx0037s0113, Sphfalx0037s0114, Sphfalx0037s0135, Sphfalx0037s0140, Sphfalx0038s0001, Sphfalx0038s0009, Sphfalx0038s0011, Sphfalx0038s0019, Sphfalx0038s0020, Sphfalx0038s0042, Sphfalx0038s0059, Sphfalx0038s0063, Sphfalx0038s0077, Sphfalx0038s0097, Sphfalx0038s0142, Sphfalx0038s0149, Sphfalx0039s0017, Sphfalx0039s0039, Sphfalx0039s0087, Sphfalx0039s0097,
Sphfalx0039s0114, Sphfalx0039s0125, Sphfalx0039s0160, Sphfalx0040s0020, Sphfalx0040s0040, Sphfalx0040s0044, Sphfalx0040s0053, Sphfalx0040s0058, Sphfalx0040s0070, Sphfalx0040s0085, Sphfalx0040s0096, Sphfalx0040s0122, Sphfalx0040s0146, Sphfalx0040s0158, Sphfalx0040s0159, Sphfalx0040s0161, Sphfalx0040s0175, Sphfalx0041s0026, Sphfalx0041s0035, Sphfalx0041s0039, Sphfalx0041s0049, Sphfalx0041s0061, Sphfalx0041s0072, Sphfalx0041s0073, Sphfalx0041s0096,
Sphfalx0042s0011, Sphfalx0042s0013, Sphfalx0042s0025, Sphfalx0042s0031, Sphfalx0042s0032, Sphfalx0042s0044, Sphfalx0042s0057, Sphfalx0042s0141, Sphfalx0042s0154, Sphfalx0042s0155, Sphfalx0043s0029, Sphfalx0043s0040, Sphfalx0043s0047, Sphfalx0043s0048, Sphfalx0043s0064, Sphfalx0043s0068, Sphfalx0043s0084, Sphfalx0043s0151, Sphfalx0044s0002, Sphfalx0044s0010, Sphfalx0044s0030, Sphfalx0044s0042, Sphfalx0044s0049, Sphfalx0044s0052, Sphfalx0044s0055,
Sphfalx0044s0059, Sphfalx0044s0069, Sphfalx0044s0079, Sphfalx0044s0080, Sphfalx0044s0098, Sphfalx0044s0101, Sphfalx0044s0106, Sphfalx0044s0108, Sphfalx0044s0121, Sphfalx0045s0003, Sphfalx0045s0005, Sphfalx0045s0013, Sphfalx0045s0068, Sphfalx0045s0073, Sphfalx0045s0078, Sphfalx0045s0080, Sphfalx0045s0124, Sphfalx0045s0126, Sphfalx0046s0003, Sphfalx0046s0032, Sphfalx0046s0041, Sphfalx0046s0057, Sphfalx0046s0064, Sphfalx0046s0093, Sphfalx0047s0020,
Sphfalx0047s0030, Sphfalx0047s0070, Sphfalx0047s0074, Sphfalx0047s0102, Sphfalx0047s0129, Sphfalx0047s0134, Sphfalx0047s0150, Sphfalx0048s0018, Sphfalx0048s0043, Sphfalx0048s0068, Sphfalx0048s0075, Sphfalx0048s0099, Sphfalx0048s0106, Sphfalx0049s0005, Sphfalx0049s0023, Sphfalx0049s0026, Sphfalx0049s0027, Sphfalx0049s0028, Sphfalx0049s0034, Sphfalx0049s0046, Sphfalx0049s0087, Sphfalx0049s0094, Sphfalx0049s0106, Sphfalx0049s0108, Sphfalx0049s0128,
Sphfalx0050s0015, Sphfalx0050s0034, Sphfalx0050s0038, Sphfalx0050s0053, Sphfalx0050s0075, Sphfalx0050s0085, Sphfalx0050s0110, Sphfalx0051s0004, Sphfalx0051s0024, Sphfalx0051s0029, Sphfalx0051s0048, Sphfalx0051s0069, Sphfalx0051s0076, Sphfalx0051s0087, Sphfalx0051s0088, Sphfalx0051s0089, Sphfalx0051s0105, Sphfalx0051s0113, Sphfalx0052s0013, Sphfalx0052s0014, Sphfalx0052s0024, Sphfalx0052s0045, Sphfalx0052s0052, Sphfalx0052s0104, Sphfalx0052s0113,
Sphfalx0052s0127, Sphfalx0053s0006, Sphfalx0053s0024, Sphfalx0053s0028, Sphfalx0053s0055, Sphfalx0053s0067, Sphfalx0053s0070, Sphfalx0053s0145, Sphfalx0054s0022, Sphfalx0054s0025, Sphfalx0054s0042, Sphfalx0054s0052, Sphfalx0054s0075, Sphfalx0054s0080, Sphfalx0054s0106, Sphfalx0054s0112, Sphfalx0055s0015, Sphfalx0055s0022, Sphfalx0055s0023, Sphfalx0055s0054, Sphfalx0055s0074, Sphfalx0056s0016, Sphfalx0056s0029, Sphfalx0056s0060, Sphfalx0056s0089,
Sphfalx0056s0090, Sphfalx0056s0092, Sphfalx0056s0122, Sphfalx0057s0001, Sphfalx0057s0005, Sphfalx0057s0015, Sphfalx0057s0040, Sphfalx0057s0042, Sphfalx0057s0058, Sphfalx0057s0060, Sphfalx0057s0061, Sphfalx0057s0070, Sphfalx0057s0086, Sphfalx0057s0095, Sphfalx0057s0096, Sphfalx0057s0103, Sphfalx0057s0106, Sphfalx0057s0120, Sphfalx0058s0031, Sphfalx0058s0064, Sphfalx0058s0094, Sphfalx0059s0017, Sphfalx0059s0025, Sphfalx0059s0049, Sphfalx0059s0076
